Organism: Thermoplasma volcanium GSS1, genome GCF_000011185.1 (Thermoplasmatota); 3 of 8 orthologous groups of one pathway present.

- PdxB, 4-phosphoerythronate dehydrogenase (COG1052; EC 1.1.1.290): TVG_RS05165 (WP_010917218.1, 303 aa)
- SNZ1, Pyridoxal 5'-phosphate synthase subunit PdxS (COG0214; EC 4.3.3.6): TVG_RS05360 (WP_010917256.1, 336 aa)
- SNZ2, Pyridoxal 5'-phosphate synthase subunit PdxT (glutamine amidotransferase) (COG0311; EC 4.3.3.6): TVG_RS00290 (WP_010916313.1, 199 aa)
Not found in this genome: dxs (COG1154), pdxA (COG1995), pdxJ (COG0854), pdxK (COG2240), pdxH (COG0259)

Pathway or system: Pyridoxal phosphate biosynthesis.
